Carbohydrate-active enzymes of one genome, by CAZy family (locus or protein name [GenBank protein]).
Glycoside Hydrolases (GH) in 56 proteins; GlycosylTransferases (GT) in 41 proteins; Carbohydrate Esterases (CE) in 6 proteins; Carbohydrate-Binding Modules (CBM) in 8 proteins

GH1
  BB405_25075 [ANW31918.1]
  BB405_18200 [ANW32234.1]
  BB405_12045 [ANW29581.1]
  BB405_17175 [ANW32224.1]
GH2
  BB405_15395 [ANW30205.1]
  BB405_24655 [ANW31841.1]
  BB405_05465 (LacZ) [ANW28417.1]
GH3
  BB405_01515 [ANW27706.1]
  BB405_21055 [ANW31196.1]
GH4
  BB405_12250 (fragment) [ANW29620.1]
  BB405_24020 [ANW31727.1]
  BB405_09490 [ANW29138.1]
GH8
  BB405_13160 [ANW29789.1]
GH13
  BB405_08850 [ANW29019.1]
  BB405_00490 [ANW27520.1]
  BB405_23030 [ANW31541.1]
  BB405_12880 [ANW29740.1]
GH23
  BB405_27165 [ANW32500.1]
  BB405_19055 [ANW30831.1]
  BB405_07420 [ANW28766.1]
  BB405_01150 (EmtA) [ANW27638.1]
  BB405_16795 [ANW30441.1]
GH23+CBM50+CBM50
  BB405_06295 [ANW28562.1]
GH24
  BB405_10000 [ANW29231.1]
  BB405_18615 [ANW30759.1]
  BB405_07700 [ANW28815.1]
  BB405_00135 [ANW27460.1]
  BB405_24965 [ANW31897.1]
  BB405_22550 [ANW31453.1]
GH25
  BB405_21220 [ANW31227.1]
GH31
  BB405_12405 [ANW29648.1]
GH32
  BB405_16750 [ANW30433.1]
  BB405_20050 [ANW31007.1]
  BB405_16665 [ANW30420.1]
GH36
  BB405_16760 [ANW30435.1]
GH37
  BB405_13225 [ANW29800.1]
  BB405_01130 [ANW27634.1]
GH38
  BB405_03595 [ANW28077.1]
GH63
  BB405_15375 [ANW30201.1]
GH65
  BB405_00455 [ANW27513.1]
GH73
  BB405_12885 [ANW29741.1]
  BB405_01645 [ANW27729.1]
GH77
  BB405_13765 [ANW29903.1]
GH102
  BB405_17695 [ANW30599.1]
GH103
  BB405_18275 [ANW30701.1]
GH104
  BB405_21405 [ANW31263.1]
GH186
  BB405_01810 (MdoG) [ANW27760.1]
  BB405_25805 (MdoD) [ANW32049.1]
GHnc
  BB405_17480 (fragment) [ANW30561.1]
  BB405_26370 [ANW32363.1]
  BB405_26070 [ANW32315.1]
  BB405_27820 [ANW32613.1]
GT2
  BB405_21625 [ANW31306.1]
  BB405_08375 (fragment) [ANW28939.1]
  BB405_20445 [ANW31082.1]
  BB405_21645 [ANW31310.1]
  BB405_01950 [ANW27782.1]
  BB405_13150 (BcsA) [ANW29787.1]
  BB405_21745 [ANW31329.1]
  BB405_01805 [ANW32089.1]
  BB405_12640 [ANW29693.1]
GT2+GT25
  BB405_06065 [ANW32126.1]
GT4
  BB405_21750 [ANW31330.1]
  BB405_21670 [ANW31315.1]
  BB405_12575 [ANW29680.1]
  BB405_21700 [ANW31320.1]
  BB405_21770 [ANW31333.1]
  BB405_12600 [ANW29685.1]
GT5
  BB405_13690 [ANW29889.1]
GT8
  BB405_12585 [ANW29682.1]
  BB405_12595 [ANW29684.1]
GT9
  BB405_12570 [ANW29679.1]
  BB405_12615 [ANW29688.1]
  BB405_12610 [ANW29687.1]
GT19
  BB405_06450 [ANW28587.1]
GT20
  BB405_23190 [ANW31570.1]
GT26
  BB405_11540 [ANW29496.1]
GT28
  BB405_06905 [ANW28672.1]
GT30
  BB405_12565 [ANW29678.1]
GT35
  BB405_13760 [ANW29902.1]
  BB405_13695 [ANW29890.1]
GT51
  BB405_06605 [ANW28617.1]
  BB405_14715 [ANW30080.1]
  BB405_19250 [ANW30867.1]
  BB405_13875 [ANW29923.1]
GT83
  BB405_20430 [ANW31079.1]
GT119
  BB405_04085 [ANW28163.1]
  BB405_06910 [ANW28673.1]
GT120
  BB405_11545 [ANW29497.1]
GT121
  BB405_12605 [ANW29686.1]
GT126
  BB405_21740 [ANW31328.1]
GTnc
  BB405_21635 [ANW31308.1]
CE4+GH153
  BB405_01945 (PgaB) [ANW27781.1]
CE8
  BB405_03365 [ANW28042.1]
CE9
  BB405_03890 [ANW28131.1]
  BB405_15090 [ANW30150.1]
CE11
  BB405_06875 [ANW28666.1]
CEnc
  BB405_08255 [ANW28918.1]
CBM34+GH13
  BB405_05180 [ANW28368.1]
CBM48+GH13
  BB405_13680 [ANW29887.1]
  BB405_13675 [ANW29886.1]
CBM50
  BB405_17360 [ANW30545.1]
  BB405_18045 (NlpD) [ANW30663.1]
  BB405_18455 [ANW30732.1]
  BB405_23390 [ANW31610.1]

The entry described above is Escherichia coli O177:H21.